Organism: Acidovorax soli. Proteins placed by automatic annotation (unreviewed entries).

Sub-pathway: thiamine diphosphate from thiamine phosphate
Step 1 of 1: thiamine-phosphate kinase (EC 2.7.4.16). Genes: thiL (SAMN05421875_12231, A0A1H4D2Y0), thiL (HNP48_003961, A0A7X0UAN5)
  thiamine phosphate + ATP = thiamine diphosphate + ADP [RHEA:15913]

Not placed at a step:
Member: phosphomethylpyrimidine synthase (EC 4.1.99.17). Genes: thiC (SAMN05421875_106113, A0A1H3YYK1), thiC (HNP48_003654, A0A7X0PFL3)
  5-amino-1-(5-phospho-beta-D-ribosyl)imidazole + S-adenosyl-L-methionine = 4-amino-2-methyl-5-(phosphooxymethyl)pyrimidine + CO + 5'-deoxyadenosine + formate + L-methionine + 3 H(+) [RHEA:24840]
Member: thiazole synthase (EC 2.8.1.10). Genes: thiG (SAMN05421875_101305, A0A1H3VPQ4), thiG (HNP48_004314, A0A7X0PGR2)
  [ThiS sulfur-carrier protein]-C-terminal-Gly-aminoethanethioate + 2-iminoacetate + 1-deoxy-D-xylulose 5-phosphate = [ThiS sulfur-carrier protein]-C-terminal Gly-Gly + 2-[(2R,5Z)-2-carboxy-4-methylthiazol-5(2H)-ylidene]ethyl phosphate + 2 H2O + H(+) [RHEA:26297]
Other members. Genes: SAMN05421875_101308 (A0A1H3VPV3), SAMN05421875_102216 (A0A1H3WDN1), HNP48_002604 (A0A7X0PDI7), HNP48_004311 (A0A7X0UAU1)

Pathway: thiamine diphosphate biosynthesis (cofactor biosynthesis) in Acidovorax soli.
